Small cell lung cancer - Ochotona curzoniae (black-lipped pika)
KEGG pathway ocz05222
Organism: Ochotona curzoniae (black-lipped pika) (Eukaryotes > Animals > Mammals > Lagomorpha)
Projected from a reference pathway through KEGG orthologs, so not all of it need apply to this organism.
Class: Human Diseases > Cancer: specific types

Interactions and regulation (reference wiring, genes placed by orthology):
  Retinoate/9-cis-Retinoic acid has lost its interaction with the complex of RXRA/RXRB/RXRG + RARB.
  BCL2 inhibits BAX.
  TP53 has lost its interaction with CDKN1A, GADD45G/GADD45A/GADD45B, BAX, BAK1, DDB2 and POLK.
  121145814 [CYC]/121147741 [CYC] has lost its interaction with CASP9.
  CASP9 has lost its interaction with CASP3.
  APAF1 has lost its interaction with CASP9.
  E2F1/E2F2/E2F3 dissociates from RB1.
  The complex of MAX + MYC induces expression of the complex of CDK4/CDK6 + CCND1 and CKS1B/CKS2.
  The complex of MAX + MYC inhibits ZBTB17.
  ZBTB17 induces expression of 121172553 [CDKN2B].
  121172553 [CDKN2B] inhibits the complex of CDK4/CDK6 + CCND1.
  The complex of CDK4/CDK6 + CCND1 phosphorylates RB1.
  CKS1B/CKS2 activates SKP2.
  SKP2 inhibits CDKN1B/121166853 [CDKN1B].
  CDKN1B/121166853 [CDKN1B] inhibits the complex of CCNE2/CCNE1 + CDK2.
  The complex of CCNE2/CCNE1 + CDK2 phosphorylates RB1.
  LAMC1 group (LAMC1, LAMB1, LAMA2, LAMA1, FN1, COL4A4, COL4A3, COL4A1, COL4A2, COL4A5, COL4A6, LAMA3, LAMA5, LAMA4, LAMB2, LAMB3, LAMC3, 121168088 [COL4A]) activates the complex of ITGB1 + ITGA2B group (ITGA2B, ITGA2, ITGA3, ITGA6, ITGAV).
  PIK3CD group (PIK3CD, PIK3CA, PIK3CB, PIK3R1, PIK3R2, 121154758 [PIK3R1_2_3]) is linked to AKT3/AKT1/AKT2 via Phosphatidylinositol-3,4,5-trisphosphate.
  AKT3/AKT1/AKT2 activates CHUK/IKBKB/IKBKG by phosphorylation.
  CHUK/IKBKB/IKBKG phosphorylates NFKBIA.
  NFKBIA dissociates from NFKB1/RELA.
  NFKB1/RELA induces expression of CCND1, BIRC3 group (BIRC3, BIRC2, XIAP, BIRC7), BCL2L1, TRAF1 group (TRAF1, TRAF2, TRAF3, TRAF6, TRAF4, TRAF5), PTGS2 and NOS2.
  PTEN has lost its interaction with Phosphatidylinositol-3,4,5-trisphosphate.

Genes:
  PIK3CD (121161475): phosphatidylinositol 4,5-bisphosphate 3-kinase catalytic subunit delta isoform isoform X1 [K00922; EC 2.7.1.153]
  PIK3CA (121171187): phosphatidylinositol 4,5-bisphosphate 3-kinase catalytic subunit alpha isoform isoform X1 [K00922; EC 2.7.1.153]
  PIK3CB (121172364): phosphatidylinositol 4,5-bisphosphate 3-kinase catalytic subunit beta isoform [K00922; EC 2.7.1.153]
  PTEN (121153318): phosphatidylinositol-3,4,5-trisphosphate 3-phosphatase and dual-specificity protein phosphatase PTEN [K01110; EC 3.1.3.16, 3.1.3.48, 3.1.3.67]
  FHIT (121165819): bis(5'-adenosyl)-triphosphatase [K01522; EC 3.6.1.29]
  APAF1 (121156530): apoptotic protease-activating factor [K02084]
  CDK4 (121158194): cyclin-dependent kinase 4 [K02089; EC 2.7.11.22]
  CDK6 (121145659): cyclin-dependent kinase 6 [K02091; EC 2.7.11.22]
  BAX (121154854): apoptosis regulator BAX [K02159]
  BCL2 (121159714): apoptosis regulator Bcl-2 isoform X1 [K02161]
  CASP3 (121146714): caspase 3 [K02187; EC 3.4.22.56]
  CDK2 (121158968): cyclin-dependent kinase 2 [K02206; EC 2.7.11.22]
  CKS1B (121168436): cyclin-dependent kinase regulatory subunit CKS1 [K02219]
  CKS2 (121172504): cyclin-dependent kinase regulatory subunit CKS1 [K02219]
  NFKB1 (121146973): nuclear factor NF-kappa-B p105 subunit [K02580]
  121154758: phosphatidylinositol 3-kinase regulatory subunit gamma isoform X1 [K02649]
  PIK3R1 (121155633): phosphatidylinositol 3-kinase regulatory subunit alpha isoform X1 [K02649]
  PIK3R2 (121163290): phosphatidylinositol 3-kinase regulatory subunit beta [K02649]
  TRAF1 (121144618): TNF receptor-associated factor 1 [K03172]
  TRAF2 (121144517): (RefSeq) TNF receptor-associated factor 2 isoform X1 [K03173; EC 2.3.2.27]
  TRAF3 (121152844): TNF receptor-associated factor 3 [K03174]
  TRAF6 (121156428): (RefSeq) TNF receptor-associated factor 6 [K03175; EC 2.3.2.27]
  POLK (121160272): DNA polymerase kappa [K03511; EC 2.7.7.7]
  SKP2 (121154481): F-box and leucine-rich repeat protein 1 (S-phase kinase-associated protein 2) [K03875]
  MYC (121155864): myc proto-oncogene protein isoform X1 [K04377]
  CASP9 (121161516): caspase 9 [K04399; EC 3.4.22.62]
  GADD45G (121144631): growth arrest and DNA-damage-inducible protein [K04402]
  GADD45A (121155214): growth arrest and DNA-damage-inducible protein [K04402]
  GADD45B (121163066): growth arrest and DNA-damage-inducible protein [K04402]
  TP53 (121169772): tumor protein p53 [K04451]
  MAX (121153039): Max protein [K04453]
  AKT3 (121148020): RAC-gamma serine/threonine-protein kinase [K04456; EC 2.7.11.1]
  AKT1 (121152823): RAC-alpha serine/threonine-protein kinase isoform X1 [K04456; EC 2.7.11.1]
  AKT2 (121153647): RAC-beta serine/threonine-protein kinase isoform X1 [K04456; EC 2.7.11.1]
  CHUK (121164243): inhibitor of nuclear factor kappa-B kinase subunit alpha [K04467; EC 2.7.11.10]
  CCND1 (121150074): G1/S-specific cyclin-D1 isoform X1 [K04503]
  BCL2L1 (121157425): bcl-2-like protein 1 [K04570]
  121172553: cyclin-dependent kinase inhibitor 2B [K04685]
  XIAP (121169425): E3 ubiquitin-protein ligase XIAP [K04725; EC 2.3.2.27]
  NFKBIA (121148989): (RefSeq) NF-kappa-B inhibitor alpha [K04734]
  RELA (121150118): transcription factor p65 [K04735]
  LAMC1 (121160078): laminin, gamma 1 [K05635]
  LAMB1 (121170901): laminin, beta 1 [K05636]
  LAMA2 (121146254): laminin, alpha 1/2 [K05637]
  LAMA1 (121149919): laminin, alpha 1/2 [K05637]
  FN1 (121160567): (RefSeq) fibronectin isoform X1 [K05717]
  ITGB1 (121164458): (RefSeq) integrin beta-1 isoform X1 [K05719]
  COL4A4 (121158157): (RefSeq) collagen alpha-4(IV) chain [K06237]
  COL4A3 (121158158): (RefSeq) collagen alpha-3(IV) chain [K06237]
  COL4A1 (121163468): (RefSeq) collagen alpha-1(IV) chain [K06237]
  COL4A2 (121163757): (RefSeq) collagen alpha-2(IV) chain [K06237]
  121168088: collagen alpha-4(IV) chain-like [K06237]
  COL4A5 (121169268): (RefSeq) collagen alpha-5(IV) chain isoform X1 [K06237]
  COL4A6 (121169505): (RefSeq) collagen alpha-6(IV) chain [K06237]
  LAMA3 (121159528): laminin, alpha 3/5 [K06240]
  LAMA5 (121161650): laminin, alpha 3/5 [K06240]
  LAMA4 (121158438): laminin, alpha 4 [K06241]
  LAMB2 (121165693): laminin, beta 2 [K06243]
  LAMB3 (121159860): laminin, beta 3 [K06244]
  LAMC3 (121145100): laminin, gamma 3 [K06247]
  ITGA2B (121162299): (RefSeq) integrin alpha-IIb [K06476]
  ITGA2 (121154523): (RefSeq) integrin alpha-2 [K06481]
  ITGA3 (121169842): (RefSeq) integrin alpha-3 isoform X1 [K06482]
  ITGA6 (121150665): (RefSeq) integrin alpha-6 isoform X1 [K06485]
  ITGAV (121150713): (RefSeq) integrin alpha-V isoform X1 [K06487]
  RB1 (121163698): retinoblastoma-associated protein [K06618]
  E2F3 (121147827): transcription factor E2F3 [K06620]
  CDKN1B (121147292): cyclin-dependent kinase inhibitor 1B [K06624]
  121166853: cyclin-dependent kinase inhibitor 1B [K06624]
  CDKN1A (121158527): cyclin-dependent kinase inhibitor 1 [K06625]
  CCNE2 (121151291): G1/S-specific cyclin-E1 [K06626]
  CCNE1 (121153749): G1/S-specific cyclin-E1 [K06626]
  IKBKB (121165528): inhibitor of nuclear factor kappa-B kinase subunit beta [K07209; EC 2.7.11.10]
  IKBKG (121152523): inhibitor of nuclear factor kappa-B kinase subunit gamma [K07210]
  RXRA (121144820): retinoid X receptor alpha [K08524]
  RXRB (121158474): retinoid X receptor beta [K08525]
  RXRG (121171499): retinoid X receptor gamma [K08526]
  RARB (121145023): retinoic acid receptor beta [K08528]
  121145814: cytochrome c, somatic [K08738]
  121147741: cytochrome c-like [K08738]
  E2F2 (121156023): transcription factor E2F2 [K09389]
  TRAF4 (121170485): TNF receptor-associated factor 4 [K09848]
  TRAF5 (121160022): TNF receptor-associated factor 5 [K09849]
  DDB2 (121156460): DNA damage-binding protein 2 [K10140]
  ZBTB17 (121161524): zinc finger and BTB domain-containing protein 17 [K10500]
  PTGS2 (121159914): prostaglandin-endoperoxide synthase 2 [K11987; EC 1.14.99.1]
  NOS2 (121169855): nitric-oxide synthase, inducible [K13241; EC 1.14.13.39]
  BAK1 (121158492): Bcl-2 homologous antagonist/killer [K14021]
  BIRC3 (121154069): baculoviral IAP repeat-containing protein 2/3 [K16060]
  BIRC2 (121154070): baculoviral IAP repeat-containing protein 2/3 [K16060]
  BIRC7 (121161654): baculoviral IAP repeat-containing protein 7/8 [K16061]
  E2F1 (121157404): transcription factor E2F1 [K17454]
